A KEGG organism pathway
Organism: Seohaeicola sp. tig00000074 (Prokaryotes > Bacteria > Alphaproteobacteria > Seohaeicola)
Genes are placed on KEGG's reference pathway by orthology. The organism may not use every step.
Only part of this genome's gene assignments is listed here.

Reactions
- 2-Oxo-2,3-dihydrofuran-5-acetate => 3-Oxoadipate. 2-Oxo-2,3-dihydrofuran-5-acetate + H2O <=> 3-Oxoadipate (R02991, EC 3.1.1.24). Catalysed by 3-oxoadipate enol-lactonase: pcaD (ACMUJL_07965).
- 3-Oxoadipyl-CoA => Succinyl-CoA + Acetyl-CoA. Succinyl-CoA + Acetyl-CoA <=> CoA + 3-Oxoadipyl-CoA (R00829, EC 2.3.1.16, 2.3.1.174). Catalysed by acetyl-CoA acyltransferase: ACMUJL_09825; 3-oxoadipyl-CoA thiolase: pcaF (ACMUJL_09640).
- 3,4-Dihydroxybenzoate => 3-Carboxy-cis,cis-muconate. 3,4-Dihydroxybenzoate + Oxygen <=> 3-Carboxy-cis,cis-muconate (R01631, EC 1.13.11.3). Catalysed by protocatechuate 3,4-dioxygenase, alpha subunit: pcaG (ACMUJL_07980); protocatechuate 3,4-dioxygenase, beta subunit: pcaH (ACMUJL_07975).
- 4-Hydroxybenzoate <=> 3,4-Dihydroxybenzoate. 4-Hydroxybenzoate + Oxygen + NADPH + H+ <=> 3,4-Dihydroxybenzoate + NADP+ + H2O (R01298, EC 1.14.13.2). Catalysed by p-hydroxybenzoate 3-monooxygenase: pobA (ACMUJL_07960).
- 3-Oxopimeloyl-CoA => Glutaryl-CoA. 3-Oxopimeloyl-CoA + CoA <=> Glutaryl-CoA + Acetyl-CoA (R05586, EC 2.3.1.16). Catalysed by acetyl-CoA acyltransferase: ACMUJL_09825.
- Acetoacetyl-CoA => Acetyl-CoA. 2 Acetyl-CoA <=> CoA + Acetoacetyl-CoA (R00238, EC 2.3.1.16, 2.3.1.9). Catalysed by acetyl-CoA C-acetyltransferase: ACMUJL_12955; acetyl-CoA acyltransferase: ACMUJL_09825.

The pathway described above: Benzoate degradation - Seohaeicola sp. tig00000074
KEGG pathway seoh00362
Class: Metabolism > Xenobiotics biodegradation and metabolism
